Phytohormone action > ethylene > perception and signal transduction > EIN3-substrate-adaptor of SCF ubiquitin protein ligase complex (EBF)
Cucumis sativus L., MapMan bin assignment (PLAZA 5.0)

Identifier: 11.5.2.9
Parent bin: Phytohormone action > ethylene > perception and signal transduction

Genes assigned to this bin (4):
CsaV3_3G046430 CsaV3_2G002930 CsaV3_1G030250 CsaV3_2G032070
